7,8-dihydroneopterin triphosphate biosynthesis in Helicocarpus griseus UAMH5409

Class: Cofactor biosynthesis. Proteins placed by automatic annotation (unreviewed entries).

Other members. Genes: AJ79_04613 (A0A2B7XT28)
